Pool reactions in Homo sapiens (part 1 of 3)
Subsystem of ecHumanGEM (ecModels, model), a genome-scale metabolic model of Homo sapiens. It holds 67 reactions and 19 genes.

reaction | equation | compartment | EC | gene rule | PMID
HMR_0011 | 0.5 fatty acid-chylomicron pool + 0.5 fatty acid-VLDL pool => fatty acid-uptake pool | extracellular | - | - | -
HMR_0012 | fatty acid-uptake pool => 0.0001 (10Z)-heptadecenoic acid + 0.0001 (11Z,14Z)-eicosadienoic acid + 0.0001 (11Z,14Z,17Z)-eicosatrienoic acid + 0.0001 (13Z)-eicosenoic acid + 0.0001 (13Z)-octadecenoic acid + 0.0001 (13Z,16Z)-docosadienoic acid + 0.0001 (4Z,7Z,10Z,13Z,16Z)-DPA + 0.0001 (6Z,9Z)-octadecadienoic acid + 0.0001 (6Z,9Z,12Z,15Z,18Z)-TPA + 0.0001 (6Z,9Z,12Z,15Z,18Z,21Z)-THA + 0.0001 (7Z)-octadecenoic acid + 0.0001 (7Z)-tetradecenoic acid + 0.0001 (9E)-tetradecenoic acid + 0.0001 (9Z,12Z,15Z,18Z)-TTA + 0.0001 (9Z,12Z,15Z,18Z,21Z)-TPA + 0.0001 10,13,16,19-docosatetraenoic acid + 0.0001 10,13,16-docosatriynoic acid + 0.0001 12,15,18,21-tetracosatetraenoic acid + 0.0001 13,16,19-docosatrienoic acid + 0.0001 7-palmitoleic acid + 0.0001 8,11-eicosadienoic acid + 0.0001 9-eicosenoic acid + 0.0001 9-heptadecylenic acid + 0.0001 adrenic acid + 0.0082 arachidonate + 0.0001 behenic acid + 0.0001 cerotic acid + 0.0001 cis-cetoleic acid + 0.0001 cis-erucic acid + 0.0001 cis-gondoic acid + 0.0001 cis-vaccenic acid + 0.0041 DHA + 0.002 dihomo-gamma-linolenate + 0.0001 DPA + 0.0001 eicosanoate + 0.0001 elaidate + 0.001 EPA + 0.0001 gamma-linolenate + 0.0001 henicosanoic acid + 0.0001 lauric acid + 0.0001 lignocerate + 0.1535 linoleate + 0.0092 linolenate + 0.0001 margaric acid + 0.0001 mead acid + 0.0338 myristic acid + 0.0001 nervonic acid + 0.0001 nonadecylic acid + 0.3837 oleate + 0.0001 omega-3-arachidonic acid + 0.3015 palmitate + 0.0522 palmitolate + 0.0001 pentadecylic acid + 0.0001 physeteric acid + 0.046 stearate + 0.0001 stearidonic acid + 0.0001 tricosanoic acid + 0.0001 tridecylic acid + 0.0001 ximenic acid | extracellular | - | - | -
HMR_0477 | 2 bile-PC pool + PC-LD pool + PE-LD pool => phospholipids extracellular pool | extracellular | - | - | -
HMR_0685 | fatty acid-LD-TG1 pool (liver tissue) => 0.0001 (10Z)-heptadecenoic acid + 0.0001 (11Z,14Z)-eicosadienoic acid + 0.0001 (11Z,14Z,17Z)-eicosatrienoic acid + 0.0001 (13Z)-eicosenoic acid + 0.0001 (13Z)-octadecenoic acid + 0.0001 (13Z,16Z)-docosadienoic acid + 0.0001 (4Z,7Z,10Z,13Z,16Z)-DPA + 0.0001 (6Z,9Z)-octadecadienoic acid + 0.0001 (6Z,9Z,12Z,15Z,18Z)-TPA + 0.0001 (6Z,9Z,12Z,15Z,18Z,21Z)-THA + 0.0001 (7Z)-octadecenoic acid + 0.0001 (7Z)-tetradecenoic acid + 0.0001 (9E)-tetradecenoic acid + 0.0001 (9Z,12Z,15Z,18Z)-TTA + 0.0001 (9Z,12Z,15Z,18Z,21Z)-TPA + 0.0001 10,13,16,19-docosatetraenoic acid + 0.0001 10,13,16-docosatriynoic acid + 0.0001 12,15,18,21-tetracosatetraenoic acid + 0.0001 13,16,19-docosatrienoic acid + 0.0001 7-palmitoleic acid + 0.0001 8,11-eicosadienoic acid + 0.0001 9-eicosenoic acid + 0.0001 9-heptadecylenic acid + 0.0001 adrenic acid + 0.0024 arachidonate + 0.0001 behenic acid + 0.0001 cerotic acid + 0.0001 cis-cetoleic acid + 0.0001 cis-erucic acid + 0.0001 cis-gondoic acid + 0.0208 cis-vaccenic acid + 0.0005 DHA + 0.0013 dihomo-gamma-linolenate + 0.0017 DPA + 0.0001 eicosanoate + 0.0001 elaidate + 0.0013 EPA + 0.0048 gamma-linolenate + 0.0001 henicosanoic acid + 0.0001 lauric acid + 0.0001 lignocerate + 0.0741 linoleate + 0.0037 linolenate + 0.0001 margaric acid + 0.0001 mead acid + 0.0096 myristic acid + 0.0001 nervonic acid + 0.0001 nonadecylic acid + 0.122 oleate + 0.0001 omega-3-arachidonic acid + 0.64 palmitate + 0.0286 palmitolate + 0.0001 pentadecylic acid + 0.0001 physeteric acid + 0.082 stearate + 0.0028 stearidonic acid + 0.0001 tricosanoic acid + 0.0001 tridecylic acid + 0.0001 ximenic acid | cytosol | - | - | -
(reversible) | 0.0005 (10Z)-heptadecenoic acid + 0.0005 (11Z,14Z)-eicosadienoic acid + 0.0005 (11Z,14Z,17Z)-eicosatrienoic acid + 0.0005 (13Z)-eicosenoic acid + 0.0005 (13Z)-octadecenoic acid + 0.0005 (13Z,16Z)-docosadienoic acid + 0.0039 (4Z,7Z,10Z,13Z,16Z)-DPA + 0.0005 (6Z,9Z)-octadecadienoic acid + 0.0005 (6Z,9Z,12Z,15Z,18Z)-TPA + 0.0005 (6Z,9Z,12Z,15Z,18Z,21Z)-THA + 0.0005 (7Z)-octadecenoic acid + 0.0005 (7Z)-tetradecenoic acid + 0.0005 (9E)-tetradecenoic acid + 0.0005 (9Z,12Z,15Z,18Z)-TTA + 0.0005 (9Z,12Z,15Z,18Z,21Z)-TPA + 0.0005 10,13,16,19-docosatetraenoic acid + 0.0005 10,13,16-docosatriynoic acid + 0.0005 12,15,18,21-tetracosatetraenoic acid + 0.0005 13,16,19-docosatrienoic acid + 0.0005 7-palmitoleic acid + 0.0005 8,11-eicosadienoic acid + 0.0005 9-eicosenoic acid + 0.0005 9-heptadecylenic acid + 0.0011 adrenic acid + 0.0709 arachidonate + 0.0005 behenic acid + 0.0005 cerotic acid + 0.0005 cis-cetoleic acid + 0.0005 cis-erucic acid + 0.0005 cis-gondoic acid + 0.0271 cis-vaccenic acid + 0.0252 DHA + 0.0228 dihomo-gamma-linolenate + 0.0056 DPA + 0.0005 eicosanoate + 0.0005 elaidate + 0.0109 EPA + 0.0036 gamma-linolenate + 0.0005 henicosanoic acid + 0.0005 lauric acid + 0.0005 lignocerate + 0.2479 linoleate + 0.0047 linolenate + 0.0005 margaric acid + 0.0005 mead acid + 0.0054 myristic acid + 0.0005 nervonic acid + 0.0005 nonadecylic acid + 0.1143 oleate + 0.0178 omega-3-arachidonic acid + 0.2781 palmitate + 0.0105 palmitolate + 0.0005 pentadecylic acid + 0.0005 physeteric acid + 0.1271 stearate + 0.0026 stearidonic acid + 0.0005 tricosanoic acid + 0.0005 tridecylic acid + 0.0005 ximenic acid => fatty acid-LD-PC pool (liver tissue) | cytosol | - | - | -
HMR_0688 | fatty acid-LD-PC pool (liver tissue) => 0.0005 (10Z)-heptadecenoic acid + 0.0005 (11Z,14Z)-eicosadienoic acid + 0.0005 (11Z,14Z,17Z)-eicosatrienoic acid + 0.0005 (13Z)-eicosenoic acid + 0.0005 (13Z)-octadecenoic acid + 0.0005 (13Z,16Z)-docosadienoic acid + 0.0039 (4Z,7Z,10Z,13Z,16Z)-DPA + 0.0005 (6Z,9Z)-octadecadienoic acid + 0.0005 (6Z,9Z,12Z,15Z,18Z)-TPA + 0.0005 (6Z,9Z,12Z,15Z,18Z,21Z)-THA + 0.0005 (7Z)-octadecenoic acid + 0.0005 (7Z)-tetradecenoic acid + 0.0005 (9E)-tetradecenoic acid + 0.0005 (9Z,12Z,15Z,18Z)-TTA + 0.0005 (9Z,12Z,15Z,18Z,21Z)-TPA + 0.0005 10,13,16,19-docosatetraenoic acid + 0.0005 10,13,16-docosatriynoic acid + 0.0005 12,15,18,21-tetracosatetraenoic acid + 0.0005 13,16,19-docosatrienoic acid + 0.0005 7-palmitoleic acid + 0.0005 8,11-eicosadienoic acid + 0.0005 9-eicosenoic acid + 0.0005 9-heptadecylenic acid + 0.0011 adrenic acid + 0.0709 arachidonate + 0.0005 behenic acid + 0.0005 cerotic acid + 0.0005 cis-cetoleic acid + 0.0005 cis-erucic acid + 0.0005 cis-gondoic acid + 0.0271 cis-vaccenic acid + 0.0252 DHA + 0.0228 dihomo-gamma-linolenate + 0.0056 DPA + 0.0005 eicosanoate + 0.0005 elaidate + 0.0109 EPA + 0.0036 gamma-linolenate + 0.0005 henicosanoic acid + 0.0005 lauric acid + 0.0005 lignocerate + 0.2479 linoleate + 0.0047 linolenate + 0.0005 margaric acid + 0.0005 mead acid + 0.0054 myristic acid + 0.0005 nervonic acid + 0.0005 nonadecylic acid + 0.1143 oleate + 0.0178 omega-3-arachidonic acid + 0.2781 palmitate + 0.0105 palmitolate + 0.0005 pentadecylic acid + 0.0005 physeteric acid + 0.1271 stearate + 0.0026 stearidonic acid + 0.0005 tricosanoic acid + 0.0005 tridecylic acid + 0.0005 ximenic acid | cytosol | - | - | -
(reversible) | 0.002 (10Z)-heptadecenoic acid + 0.002 (11Z,14Z)-eicosadienoic acid + 0.002 (11Z,14Z,17Z)-eicosatrienoic acid + 0.002 (13Z)-eicosenoic acid + 0.002 (13Z)-octadecenoic acid + 0.002 (13Z,16Z)-docosadienoic acid + 0.002 (4Z,7Z,10Z,13Z,16Z)-DPA + 0.002 (6Z,9Z)-octadecadienoic acid + 0.002 (6Z,9Z,12Z,15Z,18Z)-TPA + 0.002 (6Z,9Z,12Z,15Z,18Z,21Z)-THA + 0.002 (7Z)-octadecenoic acid + 0.002 (7Z)-tetradecenoic acid + 0.002 (9E)-tetradecenoic acid + 0.002 (9Z,12Z,15Z,18Z)-TTA + 0.002 (9Z,12Z,15Z,18Z,21Z)-TPA + 0.002 10,13,16,19-docosatetraenoic acid + 0.002 10,13,16-docosatriynoic acid + 0.002 12,15,18,21-tetracosatetraenoic acid + 0.002 13,16,19-docosatrienoic acid + 0.002 7-palmitoleic acid + 0.002 8,11-eicosadienoic acid + 0.002 9-eicosenoic acid + 0.002 9-heptadecylenic acid + 0.002 adrenic acid + 0.0136 arachidonate + 0.002 behenic acid + 0.002 cerotic acid + 0.002 cis-cetoleic acid + 0.002 cis-erucic acid + 0.002 cis-gondoic acid + 0.0453 cis-vaccenic acid + 0.003 DHA + 0.002 dihomo-gamma-linolenate + 0.002 DPA + 0.002 eicosanoate + 0.002 elaidate + 0.0068 EPA + 0.002 gamma-linolenate + 0.002 henicosanoic acid + 0.002 lauric acid + 0.002 lignocerate + 0.025 linoleate + 0.0075 linolenate + 0.002 margaric acid + 0.002 mead acid + 0.011 myristic acid + 0.002 nervonic acid + 0.002 nonadecylic acid + 0.061 oleate + 0.002 omega-3-arachidonic acid + 0.557 palmitate + 0.0358 palmitolate + 0.002 pentadecylic acid + 0.002 physeteric acid + 0.138 stearate + 0.002 stearidonic acid + 0.002 tricosanoic acid + 0.002 tridecylic acid + 0.002 ximenic acid => fatty acid-LD-SM pool (liver tissue) | cytosol | - | - | -
HMR_0692 | fatty acid-LD-SM pool (liver tissue) => 0.002 (10Z)-heptadecenoic acid + 0.002 (11Z,14Z)-eicosadienoic acid + 0.002 (11Z,14Z,17Z)-eicosatrienoic acid + 0.002 (13Z)-eicosenoic acid + 0.002 (13Z)-octadecenoic acid + 0.002 (13Z,16Z)-docosadienoic acid + 0.002 (4Z,7Z,10Z,13Z,16Z)-DPA + 0.002 (6Z,9Z)-octadecadienoic acid + 0.002 (6Z,9Z,12Z,15Z,18Z)-TPA + 0.002 (6Z,9Z,12Z,15Z,18Z,21Z)-THA + 0.002 (7Z)-octadecenoic acid + 0.002 (7Z)-tetradecenoic acid + 0.002 (9E)-tetradecenoic acid + 0.002 (9Z,12Z,15Z,18Z)-TTA + 0.002 (9Z,12Z,15Z,18Z,21Z)-TPA + 0.002 10,13,16,19-docosatetraenoic acid + 0.002 10,13,16-docosatriynoic acid + 0.002 12,15,18,21-tetracosatetraenoic acid + 0.002 13,16,19-docosatrienoic acid + 0.002 7-palmitoleic acid + 0.002 8,11-eicosadienoic acid + 0.002 9-eicosenoic acid + 0.002 9-heptadecylenic acid + 0.002 adrenic acid + 0.0136 arachidonate + 0.002 behenic acid + 0.002 cerotic acid + 0.002 cis-cetoleic acid + 0.002 cis-erucic acid + 0.002 cis-gondoic acid + 0.0453 cis-vaccenic acid + 0.003 DHA + 0.002 dihomo-gamma-linolenate + 0.002 DPA + 0.002 eicosanoate + 0.002 elaidate + 0.0068 EPA + 0.002 gamma-linolenate + 0.002 henicosanoic acid + 0.002 lauric acid + 0.002 lignocerate + 0.025 linoleate + 0.0075 linolenate + 0.002 margaric acid + 0.002 mead acid + 0.011 myristic acid + 0.002 nervonic acid + 0.002 nonadecylic acid + 0.061 oleate + 0.002 omega-3-arachidonic acid + 0.557 palmitate + 0.0358 palmitolate + 0.002 pentadecylic acid + 0.002 physeteric acid + 0.138 stearate + 0.002 stearidonic acid + 0.002 tricosanoic acid + 0.002 tridecylic acid + 0.002 ximenic acid | cytosol | - | - | -
Fatty acid pool formation and breakdown (reversible) | 0.0004 (10Z)-heptadecenoic acid + 0.0004 (11Z,14Z)-eicosadienoic acid + 0.0004 (11Z,14Z,17Z)-eicosatrienoic acid + 0.0004 (13Z)-eicosenoic acid + 0.0004 (13Z)-octadecenoic acid + 0.0004 (13Z,16Z)-docosadienoic acid + 0.0038 (4Z,7Z,10Z,13Z,16Z)-DPA + 0.0004 (6Z,9Z)-octadecadienoic acid + 0.0004 (6Z,9Z,12Z,15Z,18Z)-TPA + 0.0004 (6Z,9Z,12Z,15Z,18Z,21Z)-THA + 0.0004 (7Z)-octadecenoic acid + 0.0004 (7Z)-tetradecenoic acid + 0.0004 (9E)-tetradecenoic acid + 0.0004 (9Z,12Z,15Z,18Z)-TTA + 0.0004 (9Z,12Z,15Z,18Z,21Z)-TPA + 0.0004 10,13,16,19-docosatetraenoic acid + 0.0004 10,13,16-docosatriynoic acid + 0.0004 12,15,18,21-tetracosatetraenoic acid + 0.0004 13,16,19-docosatrienoic acid + 0.0004 7-palmitoleic acid + 0.0004 8,11-eicosadienoic acid + 0.0004 9-eicosenoic acid + 0.0004 9-heptadecylenic acid + 0.0014 adrenic acid + 0.1083 arachidonate + 0.0004 behenic acid + 0.0004 cerotic acid + 0.0004 cis-cetoleic acid + 0.0004 cis-erucic acid + 0.0004 cis-gondoic acid + 0.025 cis-vaccenic acid + 0.0278 DHA + 0.0215 dihomo-gamma-linolenate + 0.0059 DPA + 0.0004 eicosanoate + 0.0004 elaidate + 0.0116 EPA + 0.0029 gamma-linolenate + 0.0004 henicosanoic acid + 0.0004 lauric acid + 0.0004 lignocerate + 0.1915 linoleate + 0.0084 linolenate + 0.0004 margaric acid + 0.0004 mead acid + 0.0133 myristic acid + 0.0004 nervonic acid + 0.0004 nonadecylic acid + 0.1545 oleate + 0.0115 omega-3-arachidonic acid + 0.222 palmitate + 0.0219 palmitolate + 0.0004 pentadecylic acid + 0.0004 physeteric acid + 0.1498 stearate + 0.0025 stearidonic acid + 0.0004 tricosanoic acid + 0.0004 tridecylic acid + 0.0004 ximenic acid => fatty acid pool | cytosol | - | - | -
HMR_0031 | 0.19 1,2-diacylglycerol-LD-TAG pool + 0.0014 1-acyl-PE pool + 0.0024 1-radyl-2-acyl-sn-glycero-3-phosphocholine + 0.0006 2-lysolecithin pool + 0.005 cholesterol + 0.34 cholesterol-ester pool + 0.0008 O-1-alk-1-enyl-2-acyl-sn-glycero-3-phosphoethanolamine + 0.0092 PC-LD pool + 0.0034 PE-LD pool + 0.0016 PI pool + 0.0002 PS-LD pool + 0.0004 SM pool + 0.44 TAG-LD pool + 0.005 fatty acid pool => lipid droplet | cytosol | - | PLIN3 or FITM1 or PLIN2 or PLIN1 or PLIN4 or BSCL2 or CIDEA or FITM2 | -
(arm) | lipid droplet => pmet_HMR_0032 | cytosol | - | PRKACA or PRKACB or PRKACG or FABP4 or PPP1CA or PPP1CC or PPP1CB | -
(No1) | 1.4172e-05 prot_P17612 + pmet_HMR_0032 => 0.19 1,2-diacylglycerol-LD-TAG pool + 0.0014 1-acyl-PE pool + 0.0024 1-radyl-2-acyl-sn-glycero-3-phosphocholine + 0.0006 2-lysolecithin pool + 0.005 cholesterol + 0.34 cholesterol-ester pool + 0.0008 O-1-alk-1-enyl-2-acyl-sn-glycero-3-phosphoethanolamine + 0.0092 PC-LD pool + 0.0034 PE-LD pool + 0.0016 PI pool + 0.0002 PS-LD pool + 0.0004 SM pool + 0.44 TAG-LD pool + 0.005 fatty acid pool | cytosol | - | PRKACA | -
Fatty acid pool formation and breakdown | fatty acid pool => 0.0004 (10Z)-heptadecenoic acid + 0.0004 (11Z,14Z)-eicosadienoic acid + 0.0004 (11Z,14Z,17Z)-eicosatrienoic acid + 0.0004 (13Z)-eicosenoic acid + 0.0004 (13Z)-octadecenoic acid + 0.0004 (13Z,16Z)-docosadienoic acid + 0.0038 (4Z,7Z,10Z,13Z,16Z)-DPA + 0.0004 (6Z,9Z)-octadecadienoic acid + 0.0004 (6Z,9Z,12Z,15Z,18Z)-TPA + 0.0004 (6Z,9Z,12Z,15Z,18Z,21Z)-THA + 0.0004 (7Z)-octadecenoic acid + 0.0004 (7Z)-tetradecenoic acid + 0.0004 (9E)-tetradecenoic acid + 0.0004 (9Z,12Z,15Z,18Z)-TTA + 0.0004 (9Z,12Z,15Z,18Z,21Z)-TPA + 0.0004 10,13,16,19-docosatetraenoic acid + 0.0004 10,13,16-docosatriynoic acid + 0.0004 12,15,18,21-tetracosatetraenoic acid + 0.0004 13,16,19-docosatrienoic acid + 0.0004 7-palmitoleic acid + 0.0004 8,11-eicosadienoic acid + 0.0004 9-eicosenoic acid + 0.0004 9-heptadecylenic acid + 0.0014 adrenic acid + 0.1083 arachidonate + 0.0004 behenic acid + 0.0004 cerotic acid + 0.0004 cis-cetoleic acid + 0.0004 cis-erucic acid + 0.0004 cis-gondoic acid + 0.025 cis-vaccenic acid + 0.0278 DHA + 0.0215 dihomo-gamma-linolenate + 0.0059 DPA + 0.0004 eicosanoate + 0.0004 elaidate + 0.0116 EPA + 0.0029 gamma-linolenate + 0.0004 henicosanoic acid + 0.0004 lauric acid + 0.0004 lignocerate + 0.1915 linoleate + 0.0084 linolenate + 0.0004 margaric acid + 0.0004 mead acid + 0.0133 myristic acid + 0.0004 nervonic acid + 0.0004 nonadecylic acid + 0.1545 oleate + 0.0115 omega-3-arachidonic acid + 0.222 palmitate + 0.0219 palmitolate + 0.0004 pentadecylic acid + 0.0004 physeteric acid + 0.1498 stearate + 0.0025 stearidonic acid + 0.0004 tricosanoic acid + 0.0004 tridecylic acid + 0.0004 ximenic acid | cytosol | - | - | -
(No2) | 1.4172e-05 prot_P22694 + pmet_HMR_0032 => 0.19 1,2-diacylglycerol-LD-TAG pool + 0.0014 1-acyl-PE pool + 0.0024 1-radyl-2-acyl-sn-glycero-3-phosphocholine + 0.0006 2-lysolecithin pool + 0.005 cholesterol + 0.34 cholesterol-ester pool + 0.0008 O-1-alk-1-enyl-2-acyl-sn-glycero-3-phosphoethanolamine + 0.0092 PC-LD pool + 0.0034 PE-LD pool + 0.0016 PI pool + 0.0002 PS-LD pool + 0.0004 SM pool + 0.44 TAG-LD pool + 0.005 fatty acid pool | cytosol | - | PRKACB | -
(No3) | 1.4172e-05 prot_P22612 + pmet_HMR_0032 => 0.19 1,2-diacylglycerol-LD-TAG pool + 0.0014 1-acyl-PE pool + 0.0024 1-radyl-2-acyl-sn-glycero-3-phosphocholine + 0.0006 2-lysolecithin pool + 0.005 cholesterol + 0.34 cholesterol-ester pool + 0.0008 O-1-alk-1-enyl-2-acyl-sn-glycero-3-phosphoethanolamine + 0.0092 PC-LD pool + 0.0034 PE-LD pool + 0.0016 PI pool + 0.0002 PS-LD pool + 0.0004 SM pool + 0.44 TAG-LD pool + 0.005 fatty acid pool | cytosol | - | PRKACG | -
(No4) | 2.8607e-07 prot_P15090 + pmet_HMR_0032 => 0.19 1,2-diacylglycerol-LD-TAG pool + 0.0014 1-acyl-PE pool + 0.0024 1-radyl-2-acyl-sn-glycero-3-phosphocholine + 0.0006 2-lysolecithin pool + 0.005 cholesterol + 0.34 cholesterol-ester pool + 0.0008 O-1-alk-1-enyl-2-acyl-sn-glycero-3-phosphoethanolamine + 0.0092 PC-LD pool + 0.0034 PE-LD pool + 0.0016 PI pool + 0.0002 PS-LD pool + 0.0004 SM pool + 0.44 TAG-LD pool + 0.005 fatty acid pool | cytosol | - | FABP4 | -
(No5) | 1.634e-06 prot_P62136 + pmet_HMR_0032 => 0.19 1,2-diacylglycerol-LD-TAG pool + 0.0014 1-acyl-PE pool + 0.0024 1-radyl-2-acyl-sn-glycero-3-phosphocholine + 0.0006 2-lysolecithin pool + 0.005 cholesterol + 0.34 cholesterol-ester pool + 0.0008 O-1-alk-1-enyl-2-acyl-sn-glycero-3-phosphoethanolamine + 0.0092 PC-LD pool + 0.0034 PE-LD pool + 0.0016 PI pool + 0.0002 PS-LD pool + 0.0004 SM pool + 0.44 TAG-LD pool + 0.005 fatty acid pool | cytosol | - | PPP1CA | -
(No6) | 1.634e-06 prot_P36873 + pmet_HMR_0032 => 0.19 1,2-diacylglycerol-LD-TAG pool + 0.0014 1-acyl-PE pool + 0.0024 1-radyl-2-acyl-sn-glycero-3-phosphocholine + 0.0006 2-lysolecithin pool + 0.005 cholesterol + 0.34 cholesterol-ester pool + 0.0008 O-1-alk-1-enyl-2-acyl-sn-glycero-3-phosphoethanolamine + 0.0092 PC-LD pool + 0.0034 PE-LD pool + 0.0016 PI pool + 0.0002 PS-LD pool + 0.0004 SM pool + 0.44 TAG-LD pool + 0.005 fatty acid pool | cytosol | - | PPP1CC | -
(No7) | 2.8607e-07 prot_P62140 + pmet_HMR_0032 => 0.19 1,2-diacylglycerol-LD-TAG pool + 0.0014 1-acyl-PE pool + 0.0024 1-radyl-2-acyl-sn-glycero-3-phosphocholine + 0.0006 2-lysolecithin pool + 0.005 cholesterol + 0.34 cholesterol-ester pool + 0.0008 O-1-alk-1-enyl-2-acyl-sn-glycero-3-phosphoethanolamine + 0.0092 PC-LD pool + 0.0034 PE-LD pool + 0.0016 PI pool + 0.0002 PS-LD pool + 0.0004 SM pool + 0.44 TAG-LD pool + 0.005 fatty acid pool | cytosol | - | PPP1CB | -
HMR_0686 | fatty acid-LD-TG2 pool (liver tissue) => 0.0001 (10Z)-heptadecenoic acid + 0.0001 (11Z,14Z)-eicosadienoic acid + 0.0001 (11Z,14Z,17Z)-eicosatrienoic acid + 0.0001 (13Z)-eicosenoic acid + 0.0001 (13Z)-octadecenoic acid + 0.0001 (13Z,16Z)-docosadienoic acid + 0.0016 (4Z,7Z,10Z,13Z,16Z)-DPA + 0.0001 (6Z,9Z)-octadecadienoic acid + 0.0001 (6Z,9Z,12Z,15Z,18Z)-TPA + 0.0001 (6Z,9Z,12Z,15Z,18Z,21Z)-THA + 0.0001 (7Z)-octadecenoic acid + 0.0001 (7Z)-tetradecenoic acid + 0.0001 (9E)-tetradecenoic acid + 0.0001 (9Z,12Z,15Z,18Z)-TTA + 0.0001 (9Z,12Z,15Z,18Z,21Z)-TPA + 0.0001 10,13,16,19-docosatetraenoic acid + 0.0001 10,13,16-docosatriynoic acid + 0.0001 12,15,18,21-tetracosatetraenoic acid + 0.0001 13,16,19-docosatrienoic acid + 0.0001 7-palmitoleic acid + 0.0001 8,11-eicosadienoic acid + 0.0001 9-eicosenoic acid + 0.0001 9-heptadecylenic acid + 0.0032 adrenic acid + 0.0521 arachidonate + 0.0001 behenic acid + 0.0001 cerotic acid + 0.0001 cis-cetoleic acid + 0.0001 cis-erucic acid + 0.0001 cis-gondoic acid + 0.0217 cis-vaccenic acid + 0.0081 DHA + 0.0023 dihomo-gamma-linolenate + 0.0018 DPA + 0.0001 eicosanoate + 0.0001 elaidate + 0.0003 EPA + 0.003 gamma-linolenate + 0.0001 henicosanoic acid + 0.0001 lauric acid + 0.0001 lignocerate + 0.281 linoleate + 0.0119 linolenate + 0.0001 margaric acid + 0.0001 mead acid + 0.0024 myristic acid + 0.0001 nervonic acid + 0.0001 nonadecylic acid + 0.4226 oleate + 0.0001 omega-3-arachidonic acid + 0.12 palmitate + 0.0229 palmitolate + 0.0001 pentadecylic acid + 0.0001 physeteric acid + 0.0384 stearate + 0.0025 stearidonic acid + 0.0001 tricosanoic acid + 0.0001 tridecylic acid + 0.0001 ximenic acid | cytosol | - | - | -
HMR_0687 | fatty acid-LD-TG3 pool (liver tissue) => 0.0001 (10Z)-heptadecenoic acid + 0.0001 (11Z,14Z)-eicosadienoic acid + 0.0001 (11Z,14Z,17Z)-eicosatrienoic acid + 0.0001 (13Z)-eicosenoic acid + 0.0001 (13Z)-octadecenoic acid + 0.0001 (13Z,16Z)-docosadienoic acid + 0.0011 (4Z,7Z,10Z,13Z,16Z)-DPA + 0.0001 (6Z,9Z)-octadecadienoic acid + 0.0001 (6Z,9Z,12Z,15Z,18Z)-TPA + 0.0001 (6Z,9Z,12Z,15Z,18Z,21Z)-THA + 0.0001 (7Z)-octadecenoic acid + 0.0001 (7Z)-tetradecenoic acid + 0.0001 (9E)-tetradecenoic acid + 0.0001 (9Z,12Z,15Z,18Z)-TTA + 0.0001 (9Z,12Z,15Z,18Z,21Z)-TPA + 0.0001 10,13,16,19-docosatetraenoic acid + 0.0001 10,13,16-docosatriynoic acid + 0.0001 12,15,18,21-tetracosatetraenoic acid + 0.0001 13,16,19-docosatrienoic acid + 0.0001 7-palmitoleic acid + 0.0001 8,11-eicosadienoic acid + 0.0001 9-eicosenoic acid + 0.0001 9-heptadecylenic acid + 0.0022 adrenic acid + 0.0264 arachidonate + 0.0001 behenic acid + 0.0001 cerotic acid + 0.0001 cis-cetoleic acid + 0.0001 cis-erucic acid + 0.0001 cis-gondoic acid + 0.0194 cis-vaccenic acid + 0.0221 DHA + 0.0141 dihomo-gamma-linolenate + 0.0038 DPA + 0.0001 eicosanoate + 0.0001 elaidate + 0.0035 EPA + 0.0081 gamma-linolenate + 0.0001 henicosanoic acid + 0.0001 lauric acid + 0.0001 lignocerate + 0.278 linoleate + 0.0023 linolenate + 0.0001 margaric acid + 0.0001 mead acid + 0.003 myristic acid + 0.0001 nervonic acid + 0.0001 nonadecylic acid + 0.4519 oleate + 0.0001 omega-3-arachidonic acid + 0.0849 palmitate + 0.014 palmitolate + 0.0001 pentadecylic acid + 0.0001 physeteric acid + 0.0584 stearate + 0.0026 stearidonic acid + 0.0001 tricosanoic acid + 0.0001 tridecylic acid + 0.0001 ximenic acid | cytosol | - | - | -
HMR_0689 | fatty acid-LD-PE pool (liver tissue) => 0.0005 (10Z)-heptadecenoic acid + 0.0005 (11Z,14Z)-eicosadienoic acid + 0.0005 (11Z,14Z,17Z)-eicosatrienoic acid + 0.0005 (13Z)-eicosenoic acid + 0.0005 (13Z)-octadecenoic acid + 0.0005 (13Z,16Z)-docosadienoic acid + 0.0052 (4Z,7Z,10Z,13Z,16Z)-DPA + 0.0005 (6Z,9Z)-octadecadienoic acid + 0.0005 (6Z,9Z,12Z,15Z,18Z)-TPA + 0.0005 (6Z,9Z,12Z,15Z,18Z,21Z)-THA + 0.0005 (7Z)-octadecenoic acid + 0.0005 (7Z)-tetradecenoic acid + 0.0005 (9E)-tetradecenoic acid + 0.0005 (9Z,12Z,15Z,18Z)-TTA + 0.0005 (9Z,12Z,15Z,18Z,21Z)-TPA + 0.0005 10,13,16,19-docosatetraenoic acid + 0.0005 10,13,16-docosatriynoic acid + 0.0005 12,15,18,21-tetracosatetraenoic acid + 0.0005 13,16,19-docosatrienoic acid + 0.0005 7-palmitoleic acid + 0.0005 8,11-eicosadienoic acid + 0.0005 9-eicosenoic acid + 0.0005 9-heptadecylenic acid + 0.0007 adrenic acid + 0.2125 arachidonate + 0.0005 behenic acid + 0.0005 cerotic acid + 0.0005 cis-cetoleic acid + 0.0005 cis-erucic acid + 0.0005 cis-gondoic acid + 0.0285 cis-vaccenic acid + 0.0459 DHA + 0.0411 dihomo-gamma-linolenate + 0.0067 DPA + 0.0005 eicosanoate + 0.0005 elaidate + 0.0221 EPA + 0.0011 gamma-linolenate + 0.0005 henicosanoic acid + 0.0005 lauric acid + 0.0005 lignocerate + 0.1312 linoleate + 0.0166 linolenate + 0.0005 margaric acid + 0.0005 mead acid + 0.0319 myristic acid + 0.0005 nervonic acid + 0.0005 nonadecylic acid + 0.0619 oleate + 0.0163 omega-3-arachidonic acid + 0.1243 palmitate + 0.0327 palmitolate + 0.0005 pentadecylic acid + 0.0005 physeteric acid + 0.1983 stearate + 0.0025 stearidonic acid + 0.0005 tricosanoic acid + 0.0005 tridecylic acid + 0.0005 ximenic acid | cytosol | - | - | -
HMR_0690 | fatty acid-LD-PS pool (liver tissue) => 0.0005 (10Z)-heptadecenoic acid + 0.0005 (11Z,14Z)-eicosadienoic acid + 0.0005 (11Z,14Z,17Z)-eicosatrienoic acid + 0.0005 (13Z)-eicosenoic acid + 0.0005 (13Z)-octadecenoic acid + 0.0005 (13Z,16Z)-docosadienoic acid + 0.0055 (4Z,7Z,10Z,13Z,16Z)-DPA + 0.0005 (6Z,9Z)-octadecadienoic acid + 0.0005 (6Z,9Z,12Z,15Z,18Z)-TPA + 0.0005 (6Z,9Z,12Z,15Z,18Z,21Z)-THA + 0.0005 (7Z)-octadecenoic acid + 0.0005 (7Z)-tetradecenoic acid + 0.0005 (9E)-tetradecenoic acid + 0.0005 (9Z,12Z,15Z,18Z)-TTA + 0.0005 (9Z,12Z,15Z,18Z,21Z)-TPA + 0.0005 10,13,16,19-docosatetraenoic acid + 0.0005 10,13,16-docosatriynoic acid + 0.0005 12,15,18,21-tetracosatetraenoic acid + 0.0005 13,16,19-docosatrienoic acid + 0.0005 7-palmitoleic acid + 0.0005 8,11-eicosadienoic acid + 0.0005 9-eicosenoic acid + 0.0005 9-heptadecylenic acid + 0.0043 adrenic acid + 0.2005 arachidonate + 0.0005 behenic acid + 0.0005 cerotic acid + 0.0005 cis-cetoleic acid + 0.0005 cis-erucic acid + 0.0005 cis-gondoic acid + 0.0131 cis-vaccenic acid + 0.0931 DHA + 0.0089 dihomo-gamma-linolenate + 0.0329 DPA + 0.0005 eicosanoate + 0.0005 elaidate + 0.0286 EPA + 0.0011 gamma-linolenate + 0.0005 henicosanoic acid + 0.0005 lauric acid + 0.0005 lignocerate + 0.0177 linoleate + 0.0035 linolenate + 0.0005 margaric acid + 0.0005 mead acid + 0.0055 myristic acid + 0.0005 nervonic acid + 0.0005 nonadecylic acid + 0.0323 oleate + 0.0174 omega-3-arachidonic acid + 0.0337 palmitate + 0.0058 palmitolate + 0.0005 pentadecylic acid + 0.0005 physeteric acid + 0.4731 stearate + 0.0025 stearidonic acid + 0.0005 tricosanoic acid + 0.0005 tridecylic acid + 0.0005 ximenic acid | cytosol | - | - | -
HMR_0691 | fatty acid-LD-PI pool (liver tissue) => 0.0005 (10Z)-heptadecenoic acid + 0.0005 (11Z,14Z)-eicosadienoic acid + 0.0005 (11Z,14Z,17Z)-eicosatrienoic acid + 0.0005 (13Z)-eicosenoic acid + 0.0005 (13Z)-octadecenoic acid + 0.0005 (13Z,16Z)-docosadienoic acid + 0.0124 (4Z,7Z,10Z,13Z,16Z)-DPA + 0.0005 (6Z,9Z)-octadecadienoic acid + 0.0005 (6Z,9Z,12Z,15Z,18Z)-TPA + 0.0005 (6Z,9Z,12Z,15Z,18Z,21Z)-THA + 0.0005 (7Z)-octadecenoic acid + 0.0005 (7Z)-tetradecenoic acid + 0.0005 (9E)-tetradecenoic acid + 0.0005 (9Z,12Z,15Z,18Z)-TTA + 0.0005 (9Z,12Z,15Z,18Z,21Z)-TPA + 0.0005 10,13,16,19-docosatetraenoic acid + 0.0005 10,13,16-docosatriynoic acid + 0.0005 12,15,18,21-tetracosatetraenoic acid + 0.0005 13,16,19-docosatrienoic acid + 0.0005 7-palmitoleic acid + 0.0005 8,11-eicosadienoic acid + 0.0005 9-eicosenoic acid + 0.0005 9-heptadecylenic acid + 0.0031 adrenic acid + 0.2118 arachidonate + 0.0005 behenic acid + 0.0005 cerotic acid + 0.0005 cis-cetoleic acid + 0.0005 cis-erucic acid + 0.0005 cis-gondoic acid + 0.0266 cis-vaccenic acid + 0.0269 DHA + 0.0228 dihomo-gamma-linolenate + 0.0101 DPA + 0.0005 eicosanoate + 0.0005 elaidate + 0.0043 EPA + 0.0012 gamma-linolenate + 0.0005 henicosanoic acid + 0.0005 lauric acid + 0.0005 lignocerate + 0.0678 linoleate + 0.0019 linolenate + 0.0005 margaric acid + 0.0005 mead acid + 0.0056 myristic acid + 0.0005 nervonic acid + 0.0005 nonadecylic acid + 0.136 oleate + 0.0179 omega-3-arachidonic acid + 0.0678 palmitate + 0.0053 palmitolate + 0.0005 pentadecylic acid + 0.0005 physeteric acid + 0.3553 stearate + 0.0027 stearidonic acid + 0.0005 tricosanoic acid + 0.0005 tridecylic acid + 0.0005 ximenic acid | cytosol | - | - | -
HMR_1185 | 4(R)-hydroxy-dodec-(6Z)-enoate + CoA => (2E)-dodecenoyl-CoA + H+ + O2 | mitochondria | - | - | -
HMR_1227 | 4(S)-hydroxy-dodec-(6Z)-enoate + CoA => (2E)-dodecenoyl-CoA + H+ + O2 | mitochondria | - | - | -
HMR_5233 | HDL remnant => 2 apoA1 + 30 H+ + 90 PC-LD pool + 25 PE-LD pool + 30 PS-LD pool + 75 SM pool | lysosome | - | - | -
HMR_5238 | LDL remnant => 25 2-lysolecithin pool + apoB100 + 110 CDP-diacylglycerol-LD-PI pool + 220 H+ + 425 PC-LD pool + 30 PE-LD pool + 160 SM pool | lysosome | - | - | -
HMR_5243 | VLDL remnant => 165 2-lysolecithin pool + apoB100 + 7 apoE + 500 cholesterol + 1645 cholesterol-ester pool + H+ + 2165 PC-LD pool + 185 PE-LD pool + PI pool + 755 SM pool | lysosome | - | - | -
cholesterol-ester pool formation and breakdown | cholesterol-ester pool => 0.0004 cholesterol-ester-10,13,16,19-docosa + 0.0004 cholesterol-ester-10,13,16-docosa + 0.0004 cholesterol-ester-10-hepta + 0.0004 cholesterol-ester-11,14,17-eico + 0.0004 cholesterol-ester-11,14-eicosa + 0.0004 cholesterol-ester-11-docose + 0.0004 cholesterol-ester-11-eico + 0.0004 cholesterol-ester-12,15,18,21-tetracosa + 0.0004 cholesterol-ester-13,16,19-doco + 0.0004 cholesterol-ester-13,16-docosa + 0.0004 cholesterol-ester-13-docose + 0.0004 cholesterol-ester-13-eicose + 0.0004 cholesterol-ester-13-octade + 0.0004 cholesterol-ester-15-tetra + 0.0278 cholesterol-ester-4,7,10,13,16,19-doco + 0.0038 cholesterol-ester-4,7,10,13,16-docosa + 0.0116 cholesterol-ester-5,8,11,14,17-eico + 0.0004 cholesterol-ester-5,8,11-eico + 0.0004 cholesterol-ester-5-tetra + 0.0004 cholesterol-ester-6,9,12,15,18,21-tetra + 0.0004 cholesterol-ester-6,9,12,15,18-tetraco + 0.0025 cholesterol-ester-6,9,12,15-octa + 0.0004 cholesterol-ester-6,9-octa + 0.0059 cholesterol-ester-7,10,13,16,19-docosa + 0.0014 cholesterol-ester-7,10,13,16-docosa + 0.0004 cholesterol-ester-7-hexa + 0.0004 cholesterol-ester-7-octade + 0.0004 cholesterol-ester-7-tetrade + 0.0115 cholesterol-ester-8,11,14,17-eico + 0.0004 cholesterol-ester-8,11-eico + 0.0004 cholesterol-ester-9,12,15,18,21-tetra + 0.0004 cholesterol-ester-9,12,15,18-tetraco + 0.0004 cholesterol-ester-9-eicose + 0.0004 cholesterol-ester-9-heptade + 0.0004 cholesterol-ester-9-octa + 0.0004 cholesterol-ester-9-tetrade + 0.1083 cholesterol-ester-arach + 0.025 cholesterol-ester-cis-vac + 0.0215 cholesterol-ester-dihomo-gamma + 0.0004 cholesterol-ester-docosa + 0.0004 cholesterol-ester-eico + 0.0029 cholesterol-ester-gamma-lin + 0.0004 cholesterol-ester-heneico + 0.0004 cholesterol-ester-hepta + 0.0004 cholesterol-ester-hexacosa + 0.0004 cholesterol-ester-hexecose + 0.0004 cholesterol-ester-laur + 0.1915 cholesterol-ester-lin + 0.0084 cholesterol-ester-linolen + 0.0133 cholesterol-ester-myrist + 0.0004 cholesterol-ester-nanode + 0.1545 cholesterol-ester-ol + 0.222 cholesterol-ester-palm + 0.0219 cholesterol-ester-palmn + 0.0004 cholesterol-ester-penta + 0.1498 cholesterol-ester-stea + 0.0004 cholesterol-ester-tetraco + 0.0004 cholesterol-ester-trico + 0.0004 cholesterol-ester-tridec | lysosome | - | - | -